Organism: Ethanoligenens harbinense YUAN-3, genome GCF_000178115.2 (Clostridia); 3 of 4 orthologous groups of one pathway present.

- SerA, Phosphoglycerate dehydrogenase (COG0111; EC 1.1.1.95): ETHHA_RS00175 (WP_013484005.1, 387 aa), ETHHA_RS11355 (WP_049776667.1, 328 aa)
  (2R)-3-phosphoglycerate + NAD(+) = 3-phosphooxypyruvate + NADH + H(+)
- SerC, Phosphoserine aminotransferase (COG1932; EC 2.6.1.52): ETHHA_RS00170 (WP_013484004.1, 361 aa)
  (1) O-phospho-L-serine + 2-oxoglutarate = 3-phosphooxypyruvate + L-glutamate. (2) 4-(phosphooxy)-L-threonine + 2-oxoglutarate = (R)-3-hydroxy-2-oxo-4-phosphooxybutanoate + L-glutamate
- GlyA, Glycine/serine hydroxymethyltransferase (COG0112; EC 2.1.2.1): ETHHA_RS02320 (WP_013484413.1, 418 aa)
  (6R)-5,10-methylene-5,6,7,8-tetrahydrofolate + glycine + H2O = (6S)-5,6,7,8-tetrahydrofolate + L-serine
Not found in this genome: SerB (COG0560)

Pathway or system: Serine biosynthesis.
